Menaquinone biosynthesis in Amycolatopsis pretoriensis

Class: Quinol/quinone metabolism. Proteins placed by automatic annotation (unreviewed entries).

Sub-pathway: menaquinol from 1,4-dihydroxy-2-naphthoate
Step 1 of 2: 1,4-dihydroxy-2-naphthoate polyprenyltransferase (EC 2.5.1.74). Genes: menA (SAMN05421837_105565, A0A1H5QYC3)
  an all-trans-polyprenyl diphosphate + 1,4-dihydroxy-2-naphthoate + H(+) = a 2-demethylmenaquinol + CO2 + diphosphate [RHEA:26478]
Step 2 of 2: demethylmenaquinone methyltransferase (EC 2.1.1.163). Genes: menG (SAMN05421837_105574, A0A1H5QYB6)
  a 2-demethylmenaquinol + S-adenosyl-L-methionine = a menaquinol + S-adenosyl-L-homocysteine + H(+) [RHEA:42640]

Not placed at a step:
Member: o-succinylbenzoate synthase (EC 4.2.1.113). Genes: menC (SAMN05421837_11142, A0A1H5RGM5)
  (1R,6R)-6-hydroxy-2-succinyl-cyclohexa-2,4-diene-1-carboxylate = 2-succinylbenzoate + H2O [RHEA:10196]
Member: 2-succinyl-5-enolpyruvyl-6-hydroxy-3-cyclohexene-1-carboxylic-acid synthase (EC 2.2.1.9). Genes: menD (SAMN05421837_105569, A0A1H5QY38)
  isochorismate + 2-oxoglutarate + H(+) = 5-enolpyruvoyl-6-hydroxy-2-succinyl-cyclohex-3-ene-1-carboxylate + CO2 [RHEA:25593]
Member: 1,4-dihydroxy-2-naphthoyl-CoA synthase (EC 4.1.3.36). Genes: menB (SAMN05421837_105568, A0A1H5QZ04)
  2-succinylbenzoyl-CoA + H(+) = 1,4-dihydroxy-2-naphthoyl-CoA + H2O [RHEA:26562]
Other members. Genes: SAMN05421837_102272 (A0A1H5QBZ7)
